One subsystem of EMBL GEMs Listeria grayi DSM 20601, a genome-scale metabolic model of Listeria grayi DSM 20601: 8 reactions and 6 genes.
The model file names no subsystems; reactions are grouped by the subsystem or pathway that their identifiers have in BiGG, VMH, KEGG or MetaCyc, so a group may be only a fragment of its pathway.

- ATP + Deoxycytidine => ADP + DCMP + H+ in the cytosol. Deoxycytidine kinase (EC 2.7.1.145, 2.7.1.213, 2.7.1.74), encoded by WP_040486496.1.
- GTP + NAD+ => GDP + H+ + NADP+ in the cytosol. NAD kinase  GTP (EC 2.7.1.23), encoded by EL241_RS09250 [WP_003754949_1].
- DATP + NAD+ => DADP + H+ + NADP+ in the cytosol. NAD kinase  dATP (EC 2.7.1.23), encoded by EL241_RS09250 [WP_003754949_1].
- DGTP + NAD+ => DGDP + H+ + NADP+ in the cytosol. NAD kinase  dGTP (EC 2.7.1.23), encoded by EL241_RS09250 [WP_003754949_1].
- DCTP + NAD+ => DCDP + H+ + NADP+ in the cytosol. NAD kinase  dCTP (EC 2.7.1.23), encoded by EL241_RS09250 [WP_003754949_1].
- DTTP + NAD+ => DTDP + H+ + NADP+ in the cytosol. NAD kinase  dTTP (EC 2.7.1.23), encoded by EL241_RS09250 [WP_003754949_1].
- ATP + N2-Formyl-N1-(5-phospho-D-ribosyl)glycinamide + L-Glutamine + H2O => ADP + 2-(Formamido)-N1-(5-phospho-D-ribosyl)acetamidine + L-Glutamate + 2 H+ + Phosphate in the cytosol. Phosphoribosylformylglycinamidine synthase (EC 6.3.5.3), encoded by WP_003756347.1 and WP_003756348.1 and WP_003756350.1.
- ATP + 2-(Formamido)-N1-(5-phospho-D-ribosyl)acetamidine => ADP + 5-amino-1-(5-phospho-D-ribosyl)imidazole + H+ + Phosphate in the cytosol. Phosphoribosylaminoimidazole synthetase (EC 6.3.3.1), encoded by WP_003756341.1.

Subsystem: Nucleotides and nucleic acids